L-histidine biosynthesis in Saccharomyces cerevisiae x Saccharomyces kudriavzevii VIN7

Class: Amino-acid biosynthesis. Proteins placed by automatic annotation (unreviewed entries).

Sub-pathway: L-histidine from 5-phospho-alpha-D-ribose 1-diphosphate
Step 1 of 9: ATP phosphoribosyltransferase (EC 2.4.2.17). Genes: VIN7_1342 (H0GF41), VIN7_6703 (H0GTV8)
  1-(5-phospho-beta-D-ribosyl)-ATP + diphosphate = 5-phospho-alpha-D-ribose 1-diphosphate + ATP [RHEA:18473]
Step 3 of 9: phosphoribosyl-AMP cyclohydrolase (EC 3.5.4.19); phosphoribosyl-ATP diphosphatase (EC 3.6.1.31); histidinol dehydrogenase (EC 1.1.1.23). Genes: VIN7_0495 (H0GD26)
  1-(5-phospho-beta-D-ribosyl)-5'-AMP + H2O = 1-(5-phospho-beta-D-ribosyl)-5-[(5-phospho-beta-D-ribosylamino)methylideneamino]imidazole-4-carboxamide [RHEA:20049]
  1-(5-phospho-beta-D-ribosyl)-ATP + H2O = 1-(5-phospho-beta-D-ribosyl)-5'-AMP + diphosphate + H(+) [RHEA:22828]
  L-histidinol + 2 NAD(+) + H2O = L-histidine + 2 NADH + 3 H(+) [RHEA:20641]
Step 4 of 9: 1-(5-phosphoribosyl)-5-[(5-phosphoribosylamino)methylideneamino]imidazole-4-carboxamide isomerase (EC 5.3.1.16). Genes: VIN7_2432 (H0GI06), VIN7_7798 (H0GWD5)
  1-(5-phospho-beta-D-ribosyl)-5-[(5-phospho-beta-D-ribosylamino)methylideneamino]imidazole-4-carboxamide = 5-[(5-phospho-1-deoxy-D-ribulos-1-ylimino)methylamino]-1-(5-phospho-beta-D-ribosyl)imidazole-4-carboxamide [RHEA:15469]
Step 5 of 9: imidazole glycerol-phosphate synthase (EC 4.3.2.10); glutaminase (EC 3.5.1.2). Genes: VIN7_0391 (H0GCU3), VIN7_5750 (H0GRL9)
  5-[(5-phospho-1-deoxy-D-ribulos-1-ylimino)methylamino]-1-(5-phospho-beta-D-ribosyl)imidazole-4-carboxamide + L-glutamine = D-erythro-1-(imidazol-4-yl)glycerol 3-phosphate + 5-amino-1-(5-phospho-beta-D-ribosyl)imidazole-4-carboxamide + L-glutamate + H(+) [RHEA:24793]
  L-glutamine + H2O = L-glutamate + NH4(+) [RHEA:15889]
Step 6 of 9: imidazoleglycerol-phosphate dehydratase (EC 4.2.1.19). Genes: VIN7_4615 (H0GNS4), VIN7_10035 (H0H1B5)
  D-erythro-1-(imidazol-4-yl)glycerol 3-phosphate = 3-(imidazol-4-yl)-2-oxopropyl phosphate + H2O [RHEA:11040]
Step 8 of 9: histidinol-phosphatase (EC 3.1.3.15). Genes: VIN7_1544 (H0GFQ5), VIN7_6909 (H0GUC7)
  L-histidinol phosphate + H2O = L-histidinol + phosphate [RHEA:14465]
